Heme O biosynthesis in Commensalibacter papalotli (ex Servin-Garciduenas et al. 2014)

Class: Porphyrin-containing compound metabolism. Proteins placed by automatic annotation (unreviewed entries).

Sub-pathway: heme O from protoheme
Step 1 of 1: heme o synthase (EC 2.5.1.141). Genes: ctaB (COMX_04865, W7DXW3)
  heme b + (2E,6E)-farnesyl diphosphate + H2O = Fe(II)-heme o + diphosphate [RHEA:28070]
